Organism: Paenibacillus agaridevorans. Proteins placed by automatic annotation (unreviewed entries).

Sub-pathway: 2-hydroxy-3-oxobutyl phosphate from D-ribulose 5-phosphate
Step 1 of 1: 3,4-dihydroxy-2-butanone-4-phosphate synthase (EC 4.1.99.12); GTP cyclohydrolase II (EC 3.5.4.25). Genes: ribBA (PAT3040_06943, A0A2R5EZF7)
  D-ribulose 5-phosphate = (2S)-2-hydroxy-3-oxobutyl phosphate + formate + H(+) [RHEA:18457]
  GTP + 4 H2O = 2,5-diamino-6-hydroxy-4-(5-phosphoribosylamino)-pyrimidine + formate + 2 phosphate + 3 H(+) [RHEA:23704]

Sub-pathway: 5-amino-6-(D-ribitylamino)uracil from GTP
Step 1 of 4: GTP cyclohydrolase II (EC 3.5.4.25). Genes: PAT3040_01219 (A0A2R5ENW0)
  GTP + 4 H2O = 2,5-diamino-6-hydroxy-4-(5-phosphoribosylamino)-pyrimidine + formate + 2 phosphate + 3 H(+) [RHEA:23704]
Step 2 of 4: diaminohydroxyphosphoribosylaminopyrimidine deaminase (EC 3.5.4.26); 5-amino-6-(5-phosphoribosylamino)uracil reductase (EC 1.1.1.193). Genes: PAT3040_06945 (A0A2R5F6J0)
  2,5-diamino-6-hydroxy-4-(5-phosphoribosylamino)-pyrimidine + H2O + H(+) = 5-amino-6-(5-phospho-D-ribosylamino)uracil + NH4(+) [RHEA:21868]
  5-amino-6-(5-phospho-D-ribitylamino)uracil + NADP(+) = 5-amino-6-(5-phospho-D-ribosylamino)uracil + NADPH + H(+) [RHEA:17845]

Sub-pathway: riboflavin from 2-hydroxy-3-oxobutyl phosphate and 5-amino-6-(D-ribitylamino)uracil
Step 1 of 2: 6,7-dimethyl-8-ribityllumazine synthase (EC 2.5.1.78). Genes: ribH (PAT3040_06942, A0A2R5F6E3)
  (2S)-2-hydroxy-3-oxobutyl phosphate + 5-amino-6-(D-ribitylamino)uracil = 6,7-dimethyl-8-(1-D-ribityl)lumazine + phosphate + 2 H2O + H(+) [RHEA:26152]

Pathway: riboflavin biosynthesis (cofactor biosynthesis) in Paenibacillus agaridevorans.
